Organism: Oropetium thomaeum
Source: MapMan bin assignment (PLAZA 5.0)

Genes assigned to this bin (30):
Ot_Chr1_g20933, Ot_Chr1_g21678, Ot_Chr1_g21679, Ot_Chr1_g27015, Ot_Chr1_gn31064, Ot_Chr1_gn31065, Ot_Chr1_gn31066, Ot_Chr1_gn31067, Ot_Chr1_gn31068, Ot_Chr1_gn31069, Ot_Chr1_gn31070, Ot_Chr1_gn31076, Ot_Chr2_g05632, Ot_Chr2_g15893, Ot_Chr2_g16294, Ot_Chr2_g17466, Ot_Chr2_g17563, Ot_Chr2_gn32883, Ot_Chr3_g09944, Ot_Chr3_g11528, Ot_Chr3_g23893, Ot_Chr3_g25068, Ot_Chr3_gn34439, Ot_Chr3_gn34445, Ot_Chr3_gn34446,
Ot_Chr4_g07789, Ot_Chr4_g08360, Ot_Chr5_g05089, Ot_Chr7_gn37817, Ot_Chr9_g13900

MapMan bin: Redox homeostasis > glutathione-based redox regulation > glutathione S-transferase activities > class tau glutathione S-transferase
Identifier: 10.3.3.3
Parent bin: Redox homeostasis > glutathione-based redox regulation > glutathione S-transferase activities
